Organism: Beta vulgaris
Source: MapMan bin assignment (PLAZA 5.0)

Genes assigned to this bin (3):
- EL10As2g23156
- EL10Ac6g13885
- EL10Ac1g02277

MapMan bin: RNA biosynthesis > RNA polymerase I-dependent transcription > transcription termination factor (TTF1)
Identifier: 15.2.6
Parent bin: RNA biosynthesis > RNA polymerase I-dependent transcription
